L-methionine biosynthesis via salvage pathway in Rhizopogon vesiculosus

Class: Amino-acid biosynthesis. Proteins placed by automatic annotation (unreviewed entries).

Sub-pathway: S-methyl-5-thio-alpha-D-ribose 1-phosphate from S-methyl-5'-thioadenosine (phosphorylase route)
Step 1 of 1: S-methyl-5'-thioadenosine phosphorylase (EC 2.4.2.28). Genes: AZE42_07620 (A0A1J8Q035)
  S-methyl-5'-thioadenosine + phosphate = 5-(methylsulfanyl)-alpha-D-ribose 1-phosphate + adenine [RHEA:11852]

Sub-pathway: L-methionine from S-methyl-5-thio-alpha-D-ribose 1-phosphate
Step 1 of 6: S-methyl-5-thioribose-1-phosphate isomerase (EC 5.3.1.23). Genes: MRI1 (AZE42_01773, A0A1J8QYZ3)
  5-(methylsulfanyl)-alpha-D-ribose 1-phosphate = 5-(methylsulfanyl)-D-ribulose 1-phosphate [RHEA:19989]
Step 2 of 6: methylthioribulose 1-phosphate dehydratase (EC 4.2.1.109). Genes: MDE1 (AZE42_06134, A0A1J8QR79)
  5-(methylsulfanyl)-D-ribulose 1-phosphate = 5-methylsulfanyl-2,3-dioxopentyl phosphate + H2O [RHEA:15549]
Step 5 of 6: acireductone dioxygenase (Fe(2+)-requiring) (EC 1.13.11.54); acireductone dioxygenase (Ni(2+)-requiring) (EC 1.13.11.53). Genes: ADI1 (AZE42_07279, A0A1J8PP29), ADI1 (AZE42_03614, A0A1J8PYN9)
  1,2-dihydroxy-5-(methylsulfanyl)pent-1-en-3-one + O2 = 4-methylsulfanyl-2-oxobutanoate + formate + 2 H(+) [RHEA:24504]
  1,2-dihydroxy-5-(methylsulfanyl)pent-1-en-3-one + O2 = 3-(methylsulfanyl)propanoate + CO + formate + 2 H(+) [RHEA:14161]
